hydroxylated mugineic acid phytosiderophore biosynthesis

Organism: Setaria italica
Source: SetariaCyc table of 20230103 (computationally predicted pathway/genome database)

Identifier: PWY-5925
Synonyms: MA biosynthesis
Pathway class: Siderophore and Metallophore Biosynthesis
Linked pathways: 2'-deoxymugineate -> 2'-deoxymugineic acid phytosiderophore biosynthesis
Expected taxonomic range: Poales
Expected taxonomic range: Poales
References: PMID 11117263, 8061321, 11346963, 9952442

Summary (from the reference record of this pathway):
Graminaceous plants use the chelating method for iron absorption also referred to as Fe(III)-phytosiderophore transport or strategy II Fe-uptake. Fe-chelating compounds are secreted into the rhizopshere, these compounds have six coordination sites (3 -COOH, 2 -NH and 1 -OH) that bind to Fe. These compounds are called mugineate family siderophores and seven compounds have been identified. Extensive biochemical and physiological studies have resulted in the entire pathway being worked out along with the corresponding genes being cloned [PMID 8061321]. Variations in the amounts of phytosiderophore secreted leading to increased tolerance in some species allows the possibility of engineering the critical enzymes into non-resistant species[PMID 11346963]. Hordeum vulgare secretes very high amounts of mugineate's including the hydroxylated ones 3-epihydroxy-2'-deoxymugineate and 3-epihydroxymugineate and is also the most resistant to Fe-deficieny [PMID 9952442].

Reaction steps:
1. 2'-deoxymugineate + 2-oxoglutarate + dioxygen => H+ + mugineate + succinate + CO2 (EC 1.14.11.24; 1.14.11.24-RXN)
   enzyme: mugineic acid synthase, encoded by Seita.1G369100, Seita.6G028100, Seita.3G353900, Seita.3G354100, Seita.3G088900, Seita.2G045200
2. mugineate + 2-oxoglutarate + dioxygen => 3-epihydroxymugineate + succinate + CO2 (EC 1.14.11.25; RXN-7982)
   enzyme: mugineic acid,2-oxoglutarate:oxygen oxidoreductase (3-hydroxylating), encoded by Seita.3G089100, Seita.3G089000, Seita.3G088800
3. 2'-deoxymugineate + 2-oxoglutarate + dioxygen => 3-epihydroxy-2'-deoxymugineate + succinate + CO2 + H+ (EC 1.14.11.25; RXN-7983)
   enzyme: 2'-deoxymugineic acid,2-oxoglutarate:oxygen oxidoreductase (3-hydroxylating), encoded by Seita.3G089100, Seita.3G089000, Seita.3G088800

Genes (9): Seita.1G369100, Seita.6G028100, Seita.3G353900, Seita.3G354100, Seita.3G088900, Seita.2G045200, Seita.3G089100, Seita.3G089000, Seita.3G088800
